L-tryptophan biosynthesis in Penicillium griseofulvum

Class: Amino-acid biosynthesis. Proteins placed by automatic annotation (unreviewed entries).

Sub-pathway: L-tryptophan from chorismate
Step 4 of 5: indole-3-glycerol-phosphate synthase (EC 4.1.1.48); phosphoribosylanthranilate isomerase (EC 5.3.1.24); anthranilate synthase (EC 4.1.3.27). Genes: PGRI_030040 (A0A135LJM2)
  1-(2-carboxyphenylamino)-1-deoxy-D-ribulose 5-phosphate + H(+) = (1S,2R)-1-C-(indol-3-yl)glycerol 3-phosphate + CO2 + H2O [RHEA:23476]
  N-(5-phospho-beta-D-ribosyl)anthranilate = 1-(2-carboxyphenylamino)-1-deoxy-D-ribulose 5-phosphate [RHEA:21540]
  chorismate + L-glutamine = anthranilate + pyruvate + L-glutamate + H(+) [RHEA:21732]
Step 5 of 5: tryptophan synthase (EC 4.2.1.20). Genes: PGRI_018750 (A0A135LGD0), PGRI_066430 (A0A135LQ39), PGRI_080730 (A0A135LV16)
  (1S,2R)-1-C-(indol-3-yl)glycerol 3-phosphate + L-serine = D-glyceraldehyde 3-phosphate + L-tryptophan + H2O [RHEA:10532]

Not placed at a step:
Other members. Genes: PGRI_000650 (A0A135LVP0)
